AMP biosynthesis via salvage pathway in Flavobacterium psychrotolerans

Class: Purine metabolism. Proteins placed by automatic annotation (unreviewed entries).

Sub-pathway: AMP from ADP
Step 1 of 1: adenylate kinase (EC 2.7.4.3). Genes: adk (DB895_11045, A0A2U1JHP7)
  AMP + ATP = 2 ADP [RHEA:12973]
